Terpenoid backbone biosynthesis - Paenibacillus sonchi
KEGG pathway pson00900
Organism: Paenibacillus sonchi (Prokaryotes > Bacteria > Bacilli > Paenibacillus)
Genes are placed on KEGG's reference pathway by orthology. The organism may not use every step.
Class: Metabolism > Metabolism of terpenoids and polyketides

C5 isoprenoid biosynthesis, non-mevalonate pathway (module M00096, complete in this genome)
1) D-Glyceraldehyde 3-phosphate + Pyruvate <=> 1-Deoxy-D-xylulose 5-phosphate. Pyruvate + D-Glyceraldehyde 3-phosphate <=> 1-Deoxy-D-xylulose 5-phosphate + CO2 (R05636, EC 2.2.1.7). Catalysed by 1-deoxy-D-xylulose-5-phosphate synthase: dxs (JI735_31115).
2) 1-Deoxy-D-xylulose 5-phosphate => 2-C-Methyl-D-erythritol 4-phosphate. 2-C-Methyl-D-erythritol 4-phosphate + NADP+ <=> 1-Deoxy-D-xylulose 5-phosphate + NADPH + H+ (R05688, EC 1.1.1.267). Catalysed by 1-deoxy-D-xylulose-5-phosphate reductoisomerase: JI735_27940.
3) 2-C-Methyl-D-erythritol 4-phosphate => 4-(Cytidine 5'-diphospho)-2-C-methyl-D-erythritol. 2-C-Methyl-D-erythritol 4-phosphate + CTP <=> 4-(Cytidine 5'-diphospho)-2-C-methyl-D-erythritol + Diphosphate (R05633, EC 2.7.7.60). Catalysed by 2-C-methyl-D-erythritol 4-phosphate cytidylyltransferase: ispD (JI735_05555).
4) 4-(Cytidine 5'-diphospho)-2-C-methyl-D-erythritol => 2-Phospho-4-(cytidine 5'-diphospho)-2-C-methyl-D-erythritol. 4-(Cytidine 5'-diphospho)-2-C-methyl-D-erythritol + ATP <=> 2-Phospho-4-(cytidine 5'-diphospho)-2-C-methyl-D-erythritol + ADP (R05634, EC 2.7.1.148). Catalysed by 4-diphosphocytidyl-2-C-methyl-D-erythritol kinase: JI735_08820.
5) 2-Phospho-4-(cytidine 5'-diphospho)-2-C-methyl-D-erythritol => 2-C-Methyl-D-erythritol 2,4-cyclodiphosphate. 2-Phospho-4-(cytidine 5'-diphospho)-2-C-methyl-D-erythritol <=> 2-C-Methyl-D-erythritol 2,4-cyclodiphosphate + CMP (R05637, EC 4.6.1.12). Catalysed by 2-C-methyl-D-erythritol 2,4-cyclodiphosphate synthase: JI735_05550.
6) 2-C-Methyl-D-erythritol 2,4-cyclodiphosphate => 1-Hydroxy-2-methyl-2-butenyl 4-diphosphate. 2-C-Methyl-D-erythritol 2,4-cyclodiphosphate + 2 Reduced ferredoxin <=> 1-Hydroxy-2-methyl-2-butenyl 4-diphosphate + H2O + 2 Oxidized ferredoxin (R08689, EC 1.17.7.1). Catalysed by (E)-4-hydroxy-3-methylbut-2-enyl-diphosphate synthase: ispG (JI735_02390). Alternatively: 1-Hydroxy-2-methyl-2-butenyl 4-diphosphate + H2O + Oxidized flavodoxin <=> 2-C-Methyl-D-erythritol 2,4-cyclodiphosphate + Reduced flavodoxin (R10859, EC 1.17.7.3). Catalysed by (E)-4-hydroxy-3-methylbut-2-enyl-diphosphate synthase: ispG.
7) 1-Hydroxy-2-methyl-2-butenyl 4-diphosphate => Isopentenyl diphosphate. 1-Hydroxy-2-methyl-2-butenyl 4-diphosphate + 2 Reduced ferredoxin + 2 H+ <=> Isopentenyl diphosphate + 2 Oxidized ferredoxin + H2O (R05884, EC 1.17.7.4). Catalysed by 4-hydroxy-3-methylbut-2-en-1-yl diphosphate reductase: JI735_18855.
8) Isopentenyl diphosphate <=> Dimethylallyl diphosphate (R01123, EC 5.3.3.2). Catalysed by isopentenyl-diphosphate Delta-isomerase: JI735_06465.

C10-C20 isoprenoid biosynthesis, bacteria (module M00364, complete in this genome)
1) Dimethylallyl diphosphate + Isopentenyl diphosphate => Geranyl diphosphate. Dimethylallyl diphosphate + Isopentenyl diphosphate <=> Diphosphate + Geranyl diphosphate (R01658, EC 2.5.1.1). Catalysed by geranylgeranyl diphosphate synthase, type II: JI735_31120.
2) Geranyl diphosphate + Isopentenyl diphosphate => trans,trans-Farnesyl diphosphate. Geranyl diphosphate + Isopentenyl diphosphate <=> Diphosphate + trans,trans-Farnesyl diphosphate (R02003, EC 2.5.1.10). Catalysed by geranylgeranyl diphosphate synthase, type II: JI735_31120.
3) trans,trans-Farnesyl diphosphate + Isopentenyl diphosphate => Geranylgeranyl diphosphate. trans,trans-Farnesyl diphosphate + Isopentenyl diphosphate <=> Diphosphate + Geranylgeranyl diphosphate (R02061, EC 2.5.1.29). Catalysed by geranylgeranyl diphosphate synthase, type II: JI735_31120.

Further reactions
- Acetyl-CoA <=> Acetoacetyl-CoA. 2 Acetyl-CoA <=> CoA + Acetoacetyl-CoA (R00238, EC 2.3.1.9). Catalysed by acetyl-CoA C-acetyltransferase: JI735_00220, JI735_10850, JI735_13665.
- trans-Anhydromevalonate 5-phosphate => Isopentenyl phosphate. trans-Anhydromevalonate 5-phosphate <=> Isopentenyl phosphate + CO2 (R12895, EC 4.1.1.126). Catalysed by flavin prenyltransferase: JI735_30170.
- 1-Hydroxy-2-methyl-2-butenyl 4-diphosphate => Dimethylallyl diphosphate. Dimethylallyl diphosphate + 2 Oxidized ferredoxin + H2O <=> 1-Hydroxy-2-methyl-2-butenyl 4-diphosphate + 2 Reduced ferredoxin + 2 H+ (R08210, EC 1.17.7.4). Catalysed by 4-hydroxy-3-methylbut-2-en-1-yl diphosphate reductase: JI735_18855.
- trans,trans-Farnesyl diphosphate => di-trans,poly-cis-Undecaprenyl diphosphate. trans,trans-Farnesyl diphosphate + 8 Isopentenyl diphosphate <=> di-trans,poly-cis-Undecaprenyl diphosphate + 8 Diphosphate (R06447, EC 2.5.1.31). Catalysed by undecaprenyl diphosphate synthase: JI735_27950.
- trans,trans-Farnesyl diphosphate => all-trans-Heptaprenyl diphosphate. trans,trans-Farnesyl diphosphate + 4 Isopentenyl diphosphate <=> all-trans-Heptaprenyl diphosphate + 4 Diphosphate (R09247, EC 2.5.1.30). Catalysed by heptaprenyl diphosphate synthase component 1: JI735_30185; heptaprenyl diphosphate synthase component 2: JI735_30160.

Modules complete in this genome
- C10-C20 isoprenoid biosynthesis, bacteria (M00364)
- C5 isoprenoid biosynthesis, non-mevalonate pathway (M00096)
